EMBL GEMs Methylomonas denitrificans FJG1: Murein Recycling
Organism: Methylomonas denitrificans FJG1
26 reactions and 18 genes.
The model file names no subsystems; reactions are grouped by the subsystem or pathway that their identifiers have in BiGG, VMH, KEGG or MetaCyc, so a group may be only a fragment of its pathway.

reaction | equation | compartment | EC | gene rule | PMID
D alanine D alanine dipeptidase | D-Alanyl-D-alanine + H2O -> 2 D-Alanine | periplasm | 3.4.13.22 | - | -
Murein D,D-endopeptidase (murein5px4p) (periplasm) | H2O + Two disacharide linked murein units, pentapeptide crosslinked tetrapeptide (A2pm->D-ala) (middle of chain) -> Two linked disacharide pentapeptide and tetrapeptide murein units (uncrosslinked, middle of chain) | periplasm | - | WP_036274127.1 | -
Murein D,D-endopeptidase (murein4px4px4p) (periplasm) | H2O + Three disacharide linked murein units (tetrapeptide crosslinked tetrapeptide (A2pm->D-ala) & tetrapeptide corsslinked tetrapeptide (A2pm->D-ala)) (middle of chain) -> Three disacharide linked murein units (tetrapeptide crosslinked tetrapeptide (A2pm->D-ala), one uncrosslinked tetrapaptide) (middle of chain) | periplasm | - | WP_036274127.1 | -
Murein lytic transglycosylase (murein4px4p4p) (periplasm) | Three disacharide linked murein units (tetrapeptide crosslinked tetrapeptide (A2pm->D-ala), one uncrosslinked tetrapaptide) (middle of chain) -> N-Acetyl-D-glucosamine(anhydrous)N-Acetylmuramyl-tetrapeptide + Two disacharide linked murein units, tetrapeptide corsslinked tetrapeptide (A2pm->D-ala) (middle of chain) | periplasm | - | WP_036273479.1 or WP_036276304.1 or WP_036277774.1 or WP_052142262.1 | -
GlcNAc-anhMurNAc tetrapeptide transport in via proton symport (periplasm) | N-Acetyl-D-glucosamine(anhydrous)N-Acetylmuramyl-tetrapeptide [periplasm] + H+ [periplasm] -> N-Acetyl-D-glucosamine(anhydrous)N-Acetylmuramyl-tetrapeptide [cytosol] + H+ [cytosol] | several | - | WP_082769227.1 | -
N-Acetyl-D-glucosamine(anhydrous)N-Acetylmuramyl-tetrapeptide amidase | N-Acetyl-D-glucosamine(anhydrous)N-Acetylmuramyl-tetrapeptide + H2O -> L-alanine-D-glutamate-meso-2,6-diaminoheptanedioate-D-alanine + N-Acetyl-D-glucosamine(anhydrous)N-Acetylmuramic acid | cytosol | - | WP_036277500.1 or WP_062329516.1 | -
UDP-N-acetylmuramate:L-alanyl-gamma-D-glutamyl-meso-diaminopimelate-D-alanine ligase | L-alanine-D-glutamate-meso-2,6-diaminoheptanedioate-D-alanine + ATP + UDP-N-acetylmuramate -> ADP + H+ + Phosphate + UDP-N-acetylmuramoyl-L-alanyl-D-gamma-glutamyl-meso-2,6-diaminopimelate-D-alanine | cytosol | - | WP_036277240.1 | -
UDP-N-acetylmuramoyl-L-alanyl-D-gamma-glutamyl-meso-2,6-diaminopimelate-D-alanine L,D-carboxypeptidase | H2O + UDP-N-acetylmuramoyl-L-alanyl-D-gamma-glutamyl-meso-2,6-diaminopimelate-D-alanine -> D-Alanine + UDP-N-acetylmuramoyl-L-alanyl-D-gamma-glutamyl-meso-2,6-diaminopimelate | cytosol | - | - | -
N-Acetyl-D-glucosamine(anhydrous)N-Acetylmuramyl beta -1,4-N-acetylglucosaminidase | N-Acetyl-D-glucosamine(anhydrous)N-Acetylmuramic acid + H2O -> N-Acetyl-D-glucosamine + 1,6-anhydrous-N-Acetylmuramate | cytosol | - | WP_036274120.1 or WP_036275598.1 | -
N-acetylglucosamine kinase | N-Acetyl-D-glucosamine + ATP -> N-Acetyl-D-glucosamine 6-phosphate + ADP + H+ | cytosol | 2.7.1.59 | - | -
1,6-anhydrous-N-Acetylmuramate kinase | 1,6-anhydrous-N-Acetylmuramate + ATP + H2O -> N-acetylmuramate 6-phosphate + ADP + H+ | cytosol | - | WP_036275222.1 | -
N-Acetyl-D-glucosamine(anhydrous)N-Acetylmuramyl-tetrapeptide beta -1,4-N-acetylglucosaminidase | N-Acetyl-D-glucosamine(anhydrous)N-Acetylmuramyl-tetrapeptide + H2O -> N-Acetyl-D-glucosamine + 1,6-anhydrous-N-Acetylmuramyl-tetrapeptide | cytosol | - | WP_036274120.1 or WP_036275598.1 | -
Anhydrous-N-Acetylmuramyl-tetrapeptide amidase | 1,6-anhydrous-N-Acetylmuramyl-tetrapeptide + H2O -> L-alanine-D-glutamate-meso-2,6-diaminoheptanedioate-D-alanine + 1,6-anhydrous-N-Acetylmuramate | cytosol | - | WP_036277500.1 or WP_062329516.1 | -
Murein D,D-endopeptidase (murein4px4p) (periplasm) | H2O + Two disacharide linked murein units, tetrapeptide corsslinked tetrapeptide (A2pm->D-ala) (middle of chain) -> Two linked disacharide tetrapeptide murein units (uncrosslinked, middle of chain) | periplasm | - | WP_036274127.1 | -
Murein lytic transglycosylase (murein4p4p) (periplasm) | Two linked disacharide tetrapeptide murein units (uncrosslinked, middle of chain) -> 2 N-Acetyl-D-glucosamine(anhydrous)N-Acetylmuramyl-tetrapeptide | periplasm | - | WP_036273479.1 or WP_036276304.1 or WP_036277774.1 or WP_052142262.1 | -
Murein L,D-endopeptidase (murein5px3p) (periplasm) | H2O + Two disacharide linked murein units, pentapeptide corsslinked tripeptide (A2pm->A2pm) (middle of chain) -> Two linked disacharide pentapeptide and tripeptide murein units (uncrosslinked, middle of chain) | periplasm | - | WP_036275310.1 or WP_036279114.1 or WP_062328760.1 or WP_082769089.1 or WP_082769377.1 | -
Murein lytic transglycosylase (murein4p3p) (periplasm) | Two linked disacharide tetrapeptide and tripeptide murein units (uncrosslinked, middle of chain) -> N-Acetyl-D-glucosamine(anhydrous)N-Acetylmuramyl-tripeptide + N-Acetyl-D-glucosamine(anhydrous)N-Acetylmuramyl-tetrapeptide | periplasm | - | WP_036273479.1 or WP_036276304.1 or WP_036277774.1 or WP_052142262.1 | -
N-Acetyl-D-glucosamine(anhydrous)N-Acetylmuramyl-tripeptide amidase (periplasm) | N-Acetyl-D-glucosamine(anhydrous)N-Acetylmuramyl-tripeptide + H2O -> L-alanine-D-glutamate-meso-2,6-diaminoheptanedioate + N-Acetyl-D-glucosamine(anhydrous)N-Acetylmuramic acid | periplasm | - | WP_052142133.1 or WP_062329516.1 | -
Tripeptide (LalaDgluMdap) transport via ABC system (periplasm) | ATP [cytosol] + H2O [cytosol] + L-alanine-D-glutamate-meso-2,6-diaminoheptanedioate [periplasm] -> L-alanine-D-glutamate-meso-2,6-diaminoheptanedioate [cytosol] + ADP [cytosol] + H+ [cytosol] + Phosphate [cytosol] | several | - | - | -
UDP-N-acetylmuramate:L-alanyl-gamma-D-glutamyl-meso-diaminopimelate ligase | L-alanine-D-glutamate-meso-2,6-diaminoheptanedioate + ATP + UDP-N-acetylmuramate -> ADP + H+ + Phosphate + UDP-N-acetylmuramoyl-L-alanyl-D-gamma-glutamyl-meso-2,6-diaminopimelate | cytosol | - | WP_036277240.1 | -
GlcNAc-anhMurNAc transport in via proton symport (periplasm) | N-Acetyl-D-glucosamine(anhydrous)N-Acetylmuramic acid [periplasm] + H+ [periplasm] -> N-Acetyl-D-glucosamine(anhydrous)N-Acetylmuramic acid [cytosol] + H+ [cytosol] | several | - | WP_082769227.1 | -
GlcNAc-anhMurNAc tripeptide transport in via proton symport (periplasm) | N-Acetyl-D-glucosamine(anhydrous)N-Acetylmuramyl-tripeptide [periplasm] + H+ [periplasm] -> N-Acetyl-D-glucosamine(anhydrous)N-Acetylmuramyl-tripeptide [cytosol] + H+ [cytosol] | several | - | WP_082769227.1 | -
N-Acetyl-D-glucosamine(anhydrous)N-Acetylmuramyl-tripeptide amidase | N-Acetyl-D-glucosamine(anhydrous)N-Acetylmuramyl-tripeptide + H2O -> L-alanine-D-glutamate-meso-2,6-diaminoheptanedioate + N-Acetyl-D-glucosamine(anhydrous)N-Acetylmuramic acid | cytosol | - | WP_036277500.1 or WP_062329516.1 | -
N-Acetyl-D-glucosamine(anhydrous)N-Acetylmuramyl-tripeptide beta -1,4-N-acetylglucosaminidase | N-Acetyl-D-glucosamine(anhydrous)N-Acetylmuramyl-tripeptide + H2O -> N-Acetyl-D-glucosamine + 1,6-anhydrous-N-Acetylmuramyl-tripeptide | cytosol | - | WP_036274120.1 or WP_036275598.1 | -
Anhydrous-N-Acetylmuramyl-tripeptide amidase | 1,6-anhydrous-N-Acetylmuramyl-tripeptide + H2O -> L-alanine-D-glutamate-meso-2,6-diaminoheptanedioate + 1,6-anhydrous-N-Acetylmuramate | cytosol | - | WP_036277500.1 or WP_062329516.1 | -
Murein lytic transglycosylase (murein3p3p) (periplasm) | Two linked disacharide tripeptide murein units (uncrosslinked, middle of chain) -> 2 N-Acetyl-D-glucosamine(anhydrous)N-Acetylmuramyl-tripeptide | periplasm | - | WP_036273479.1 or WP_036276304.1 or WP_036277774.1 or WP_052142262.1 | -